Menaquinone biosynthesis in Pukyongia salina

Class: Quinol/quinone metabolism. Proteins placed by automatic annotation (unreviewed entries).

Sub-pathway: menaquinol from 1,4-dihydroxy-2-naphthoate
Step 1 of 2: 1,4-dihydroxy-2-naphthoate polyprenyltransferase (EC 2.5.1.74). Genes: menA (C5O00_10810, A0A2S0HYJ1)
  an all-trans-polyprenyl diphosphate + 1,4-dihydroxy-2-naphthoate + H(+) = a 2-demethylmenaquinol + CO2 + diphosphate [RHEA:26478]
Step 2 of 2: demethylmenaquinone methyltransferase (EC 2.1.1.163). Genes: menG (C5O00_08740, A0A2S0I0I6)
  a 2-demethylmenaquinol + S-adenosyl-L-methionine = a menaquinol + S-adenosyl-L-homocysteine + H(+) [RHEA:42640]

Not placed at a step:
Member: 2-succinyl-5-enolpyruvyl-6-hydroxy-3-cyclohexene-1-carboxylic-acid synthase (EC 2.2.1.9). Genes: menD (C5O00_11545, A0A2S0HYS2)
  isochorismate + 2-oxoglutarate + H(+) = 5-enolpyruvoyl-6-hydroxy-2-succinyl-cyclohex-3-ene-1-carboxylate + CO2 [RHEA:25593]
Member: 1,4-dihydroxy-2-naphthoyl-CoA synthase (EC 4.1.3.36). Genes: menB (C5O00_11585, A0A2S0I025)
  2-succinylbenzoyl-CoA + H(+) = 1,4-dihydroxy-2-naphthoyl-CoA + H2O [RHEA:26562]
